Nitrate reduction (assimilation) in Mycobacterium heidelbergense

Class: Nitrogen metabolism. Proteins placed by automatic annotation (unreviewed entries).

Member: assimilatory sulfite reductase (ferredoxin) (EC 1.8.7.1). Genes: BST25_17280 (A0A1X0DGI6)
  hydrogen sulfide + 6 oxidized [2Fe-2S]-[ferredoxin] + 3 H2O = sulfite + 6 reduced [2Fe-2S]-[ferredoxin] + 7 H(+) [RHEA:23132]
